One subsystem of EMBL GEMs Xenophilus azovorans DSM 13620, a genome-scale metabolic model of Xenophilus azovorans DSM 13620: 25 reactions and 14 genes.
The model file names no subsystems; reactions are grouped by the subsystem or pathway that their identifiers have in BiGG, VMH, KEGG or MetaCyc, so a group may be only a fragment of its pathway.

1. Acetaldehyde reversible transport
   Acetaldehyde [extracellular space] ⇌ Acetaldehyde [cytosol]
   Genes: none (spontaneous)

2. D arabinose reversible transport
   D Arabinose [extracellular space] ⇌ D Arabinose [cytosol]

3. Aspartate transport via proton symport (2 H)
   L-Aspartate [extracellular space] + 2 H+ [extracellular space] → L-Aspartate [cytosol] + 2 H+ [cytosol]
   Genes: WP_038200413.1

4. Benzoate transport (diffusion)
   Benzoate [extracellular space] ⇌ Benzoate [cytosol]
   Genes: none (spontaneous)

5. Lysine/Cadaverine antiporter
   1,5-Diaminopentane [cytosol] + H+ [extracellular space] + L-Lysine [extracellular space] → H+ [cytosol] + L-Lysine [cytosol] + 1,5-Diaminopentane [extracellular space]

6. CO2 transporter via diffusion
   CO2 [extracellular space] ⇌ CO2 [cytosol]
   Genes: none (spontaneous)

7. D lactate transport via proton symport
   H+ [extracellular space] + D-Lactate [extracellular space] ⇌ H+ [cytosol] + D-Lactate [cytosol]
   Genes: WP_038216086.1

8. Fumarate transport via proton symport (2 H)
   Fumarate [extracellular space] + 2 H+ [extracellular space] → Fumarate [cytosol] + 2 H+ [cytosol]
   Genes: WP_038200413.1

9. Glycolate transport via proton symport, reversible
   Glycolate [extracellular space] + H+ [extracellular space] ⇌ Glycolate [cytosol] + H+ [cytosol]
   Genes: WP_038216086.1

10. H2O transport via diffusion
   H2O [extracellular space] ⇌ H2O [cytosol]
   Genes: WP_038213130.1 (can also be spontaneous)

11. H2St
   Hydrogen sulfide [extracellular space] ⇌ Hydrogen sulfide [cytosol]
   Genes: none (spontaneous)

12. Potassium reversible transport  via proton symport
   H+ [extracellular space] + Potassium [extracellular space] → H+ [cytosol] + Potassium [cytosol]
   Genes: WP_038203756.1 or WP_051953763.1

13. Lactose transport via proton symport
   H+ [extracellular space] + Lactose [extracellular space] ⇌ H+ [cytosol] + Lactose [cytosol]

14. L lactate reversible transport via proton symport
   H+ [extracellular space] + L-Lactate [extracellular space] ⇌ H+ [cytosol] + L-Lactate [cytosol]
   Genes: WP_038216086.1

15. Malate transport via proton symport (2 H)
   2 H+ [extracellular space] + L-Malate [extracellular space] → 2 H+ [cytosol] + L-Malate [cytosol]
   Genes: WP_038200413.1

16. Sodium proton antiporter  HNA is 11
   Sodium [cytosol] + H+ [extracellular space] → H+ [cytosol] + Sodium [extracellular space]
   Genes: WP_038205590.1 or WP_038205596.1 or WP_038205599.1 or WP_038215183.1 or WP_038217270.1 or WP_084216967.1

17. Ammonia reversible transport
   Ammonium [extracellular space] ⇌ Ammonium [cytosol]
   Genes: WP_038217557.1 (can also be spontaneous)

18. NO transport (diffusion)
   Nitric oxide [extracellular space] ⇌ Nitric oxide [cytosol]

19. O2 transport  diffusion
   O2 [extracellular space] ⇌ O2 [cytosol]
   Genes: none (spontaneous)

20. Phosphate reversible transport via symport
   H+ [extracellular space] + Phosphate [extracellular space] ⇌ H+ [cytosol] + Phosphate [cytosol]
   Genes: WP_038217806.1

21. L proline reversible transport via proton symport
   H+ [extracellular space] + L-Proline [extracellular space] ⇌ H+ [cytosol] + L-Proline [cytosol]
   Genes: WP_038216119.1

22. Pyridoxine transport via diffusion
   Pyridoxine [extracellular space] ⇌ Pyridoxine [cytosol]

23. Spermidine transport out via proton antiport
   Spermidine [cytosol] + H+ [extracellular space] → H+ [cytosol] + Spermidine [extracellular space]

24. Succinate transport via proton symport (2 H)
   2 H+ [extracellular space] + Succinate [extracellular space] → 2 H+ [cytosol] + Succinate [cytosol]
   Genes: WP_038200413.1

25. Xanthosine transport in via proton symport
   H+ [extracellular space] + Xanthosine [extracellular space] ⇌ H+ [cytosol] + Xanthosine [cytosol]

Genes: WP_038200413.1, WP_038216086.1, WP_038213130.1, WP_038203756.1, WP_051953763.1, WP_038205590.1, WP_038205596.1, WP_038205599.1, WP_038215183.1, WP_038217270.1, WP_084216967.1, WP_038217557.1, WP_038217806.1, WP_038216119.1

Subsystem: Transport, extracellular